One subsystem of mitoYeastGEM (mitoYeast-GEM), a genome-scale metabolic model of Saccharomyces cerevisiae S288C: 4 reactions and 5 genes.

1. glutamate dehydrogenase (NAD), EC 1.4.1.2
   H2O + L-glutamate + NAD => 2-oxoglutarate + ammonium + H+ + NADH  (cytoplasm)
   Genes: GDH2 [YDL215C]
   MetaNetX MNXR100085

2. glutamate dehydrogenase (NADP), EC 1.4.1.4
   2-oxoglutarate + ammonium + H+ + NADPH => H2O + L-glutamate + NADP(+)  (cytoplasm)
   Genes: GDH3 [YAL062W] or GDH1 [YOR375C]
   MetaNetX MNXR100086

3. glutamine synthetase, EC 6.3.1.2
   ammonium + ATP + L-glutamate => ADP + H+ + L-glutamine + phosphate  (cytoplasm)
   Genes: GLN1 [YPR035W]
   MetaNetX MNXR100024

4. glutamate synthase (NADH2), EC 1.4.1.14
   2-oxoglutarate + H+ + L-glutamine + NADH => 2 L-glutamate + NAD  (cytoplasm)
   Genes: GLT1 [YDL171C]
   KEGG R00093; MetaNetX MNXR100289

Genes: GDH2, GDH3, GDH1, GLT1, GLN1

Subsystem: Nitrogen metabolism